Organism: Mycobacterium rhizamassiliense. Proteins placed by automatic annotation (unreviewed entries).

Member: ribonucleoside-diphosphate reductase (EC 1.17.4.1). Genes: MRAB57_5596 (A0A2U3P1Z7), MRAB57_5607 (A0A2U3P201)
  a 2'-deoxyribonucleoside 5'-diphosphate + [thioredoxin]-disulfide + H2O = a ribonucleoside 5'-diphosphate + [thioredoxin]-dithiol [RHEA:23252]

Pathway: DNA replication (genetic information processing) in Mycobacterium rhizamassiliense.
